RNA degradation - Methanosarcina sp. WH1
KEGG pathway mef03018
Organism: Methanosarcina sp. WH1 (Prokaryotes > Archaea > Methanobacteriota > Methanosarcina)
Projected from a reference pathway through KEGG orthologs, so not all of it need apply to this organism.
Class: Genetic Information Processing > Folding, sorting and degradation

Genes
* MSWH1_0472: hypothetical protein [K07573]
* MSWH1_1998: putative exosome complex RNA-binding protein 1 [K03679]
* MSWH1_1996: putative exosome complex exonuclease 2 [K12589]
* MSWH1_1997: Ribonuclease PH [K11600]
* MSWH1_1151: Enolase [K01689; EC 4.2.1.11]
* MSWH1_2442: 3'-to-5' exoribonuclease RNase R [K12573; EC 3.1.13.1]
* MSWH1_2755: Cold-shock DEAD-box protein A [K05592; EC 5.6.2.7]
* MSWH1_1062: putative ATP-dependent RNA helicase [K05592; EC 5.6.2.7]
* MSWH1_3050: ATP-dependent DNA helicase RecQ [K03654; EC 5.6.2.4]
* MSWH1_2737: Putative Zn-dependent hydrolase in polyisoprenoid biosynthetic cluster [K12574; EC 3.1.-.-]
* MSWH1_1893: Chaperone protein DnaK [K04043]
* MSWH1_2809: Heat shock protein 60 family chaperone GroEL [K04077; EC 5.6.1.7]
* MSWH1_3137: Polyphosphate kinase [K00937; EC 2.7.4.1]
